Pathway: Chloroalkane and chloroalkene degradation - Rasiella rasia
KEGG pathway mgel00625
Organism: Rasiella rasia (Prokaryotes > Bacteria > Bacteroidota > Rasiella)
The steps and any description are KEGG's general ones. This genome's genes are matched to them by orthology.
Only part of this genome's gene assignments is listed here.
Class: Metabolism > Xenobiotics biodegradation and metabolism

## Reactions
Chloroacetaldehyde => Chloroacetic acid. Chloroacetaldehyde + NAD+ + H2O <=> Chloroacetic acid + NADH + H+ (R05286, EC 1.2.1.3). Catalysed by aldehyde dehydrogenase (NAD+): G5B37_14860.
trans-3-Chloroallyl aldehyde => trans-3-Chloroacrylic acid. trans-3-Chloroallyl aldehyde + H2O <=> trans-3-Chloroacrylic acid + 2 H+ (R05237, EC 1.2.1.3). Catalysed by aldehyde dehydrogenase (NAD+): G5B37_14860.
cis-3-Chloroallyl aldehyde => cis-3-Chloroacrylic acid. cis-3-Chloroallyl aldehyde + H2O <=> cis-3-Chloroacrylic acid + 2 H+ (R05238, EC 1.2.1.3). Catalysed by aldehyde dehydrogenase (NAD+): G5B37_14860.
